Organism: Citrus clementina
Source: MapMan bin assignment (PLAZA 5.0)

Genes assigned to this bin (1):
- LOC18048457 (protein PARTING DANCERS)

MapMan bin: Cell cycle organisation > mitosis and meiosis > meiotic recombination > meiotic crossover > class I interference-sensitive crossover pathway > SHOC1-PTD heterodimer > component PTD
Identifier: 13.3.5.5.1.4.1
Parent bin: Cell cycle organisation > mitosis and meiosis > meiotic recombination > meiotic crossover > class I interference-sensitive crossover pathway > SHOC1-PTD heterodimer
